A KEGG organism pathway
Organism: Legionella spiritensis (Prokaryotes > Bacteria > other Gammaproteobacteria > Legionella)
Genes are placed on KEGG's reference pathway by orthology. The organism may not use every step.

Reactions
- UDP-N-acetyl-alpha-D-glucosamine => UDP-N-acetyl-3-(1-carboxyvinyl)-D-glucosamine. Phosphoenolpyruvate + UDP-N-acetyl-alpha-D-glucosamine <=> UDP-N-acetyl-3-(1-carboxyvinyl)-D-glucosamine + Orthophosphate (R00660, EC 2.5.1.7). Catalysed by UDP-N-acetylglucosamine 1-carboxyvinyltransferase: murA (NCTC12082_00127).
- UDP-N-acetyl-3-(1-carboxyvinyl)-D-glucosamine => UDP-N-acetylmuramate. UDP-N-acetylmuramate + NAD+ <=> UDP-N-acetyl-3-(1-carboxyvinyl)-D-glucosamine + NADH + H+ (R03191, EC 1.3.1.98). Catalysed by UDP-N-acetylmuramate dehydrogenase: murB (NCTC12082_01752).
- UDP-N-acetylmuramate => UDP-N-acetylmuramoyl-L-alanine. ATP + UDP-N-acetylmuramate + L-Alanine <=> ADP + Orthophosphate + UDP-N-acetylmuramoyl-L-alanine (R03193, EC 6.3.2.8). Catalysed by UDP-N-acetylmuramate--alanine ligase: murC (NCTC12082_01753).
- UDP-N-acetylmuramoyl-L-alanine => UDP-N-acetylmuramoyl-L-alanyl-D-glutamate. ATP + UDP-N-acetylmuramoyl-L-alanine + D-Glutamate <=> ADP + Orthophosphate + UDP-N-acetylmuramoyl-L-alanyl-D-glutamate (R02783, EC 6.3.2.9). Catalysed by UDP-N-acetylmuramoylalanine--D-glutamate ligase: murD_2 (NCTC12082_01755), murD_1 (NCTC12082_00193).
- UDP-N-acetylmuramoyl-L-alanyl-gamma-D-glutamyl-L-lysine + D-Alanyl-D-alanine => UDPMurNAc(oyl-L-Ala-D-gamma-Glu-L-Lys-D-Ala-D-Ala). ATP + UDP-N-acetylmuramoyl-L-alanyl-gamma-D-glutamyl-L-lysine + D-Alanyl-D-alanine <=> ADP + Orthophosphate + UDPMurNAc(oyl-L-Ala-D-gamma-Glu-L-Lys-D-Ala-D-Ala) (R04573, EC 6.3.2.10). Catalysed by UDP-N-acetylmuramoyl-tripeptide--D-alanyl-D-alanine ligase: murF (NCTC12082_01757).
- UDPMurNAc(oyl-L-Ala-D-gamma-Glu-L-Lys-D-Ala-D-Ala) + di-trans,poly-cis-Undecaprenyl phosphate => MurAc(oyl-L-Ala-D-gamma-Glu-L-Lys-D-Ala-D-Ala)-diphospho-undecaprenol. UDPMurNAc(oyl-L-Ala-D-gamma-Glu-L-Lys-D-Ala-D-Ala) + di-trans,poly-cis-Undecaprenyl phosphate <=> UMP + MurAc(oyl-L-Ala-D-gamma-Glu-L-Lys-D-Ala-D-Ala)-diphospho-undecaprenol (R05629, EC 2.7.8.13). Catalysed by phospho-N-acetylmuramoyl-pentapeptide-transferase: mraY (NCTC12082_01756).
- MurAc(oyl-L-Ala-D-gamma-Glu-L-Lys-D-Ala-D-Ala)-diphospho-undecaprenol => Undecaprenyl-diphospho-N-acetylmuramoyl-(N-acetylglucosamine)-L-alanyl-gamma-D-glutamyl-L-lysyl-D-alanyl-D-alanine. MurAc(oyl-L-Ala-D-gamma-Glu-L-Lys-D-Ala-D-Ala)-diphospho-undecaprenol + UDP-N-acetyl-alpha-D-glucosamine <=> Undecaprenyl-diphospho-N-acetylmuramoyl-(N-acetylglucosamine)-L-alanyl-gamma-D-glutamyl-L-lysyl-D-alanyl-D-alanine + UDP (R05662, EC 2.4.1.227). Catalysed by UDP-N-acetylglucosamine--N-acetylmuramyl-(pentapeptide) pyrophosphoryl-undecaprenol N-acetylglucosamine transferase: murG (NCTC12082_00770).
- UDP-N-acetylmuramoyl-L-alanyl-D-glutamate => UDP-N-acetylmuramoyl-L-alanyl-gamma-D-glutamyl-meso-2,6-diaminopimelate. ATP + UDP-N-acetylmuramoyl-L-alanyl-D-glutamate + meso-2,6-Diaminoheptanedioate <=> ADP + Orthophosphate + UDP-N-acetylmuramoyl-L-alanyl-gamma-D-glutamyl-meso-2,6-diaminopimelate (R02788, EC 6.3.2.13). Catalysed by UDP-N-acetylmuramoyl-L-alanyl-D-glutamate--2,6-diaminopimelate ligase: murE (NCTC12082_00965).
- UDP-N-acetylmuramoyl-L-alanyl-gamma-D-glutamyl-meso-2,6-diaminopimelate + D-Alanyl-D-alanine => UDP-N-acetylmuramoyl-L-alanyl-D-glutamyl-6-carboxy-L-lysyl-D-alanyl-D-alanine. ATP + UDP-N-acetylmuramoyl-L-alanyl-gamma-D-glutamyl-meso-2,6-diaminopimelate + D-Alanyl-D-alanine <=> ADP + Orthophosphate + UDP-N-acetylmuramoyl-L-alanyl-D-glutamyl-6-carboxy-L-lysyl-D-alanyl-D-alanine (R04617, EC 6.3.2.10). Catalysed by UDP-N-acetylmuramoyl-tripeptide--D-alanyl-D-alanine ligase: murF.
- UDP-N-acetylmuramoyl-L-alanyl-D-glutamyl-6-carboxy-L-lysyl-D-alanyl-D-alanine + di-trans,poly-cis-Undecaprenyl phosphate => Undecaprenyl-diphospho-N-acetylmuramoyl-L-alanyl-D-glutamyl-meso-2,6-diaminopimeloyl-D-alanyl-D-alanine. UDP-N-acetylmuramoyl-L-alanyl-D-glutamyl-6-carboxy-L-lysyl-D-alanyl-D-alanine + di-trans,poly-cis-Undecaprenyl phosphate <=> UMP + Undecaprenyl-diphospho-N-acetylmuramoyl-L-alanyl-D-glutamyl-meso-2,6-diaminopimeloyl-D-alanyl-D-alanine (R05630, EC 2.7.8.13). Catalysed by phospho-N-acetylmuramoyl-pentapeptide-transferase: mraY.
- Undecaprenyl-diphospho-N-acetylmuramoyl-L-alanyl-D-glutamyl-meso-2,6-diaminopimeloyl-D-alanyl-D-alanine => Undecaprenyl-diphospho-N-acetylmuramoyl-(N-acetylglucosamine)-L-alanyl-D-glutamyl-meso-2,6-diaminopimeloyl-D-alanyl-D-alanine. Undecaprenyl-diphospho-N-acetylmuramoyl-L-alanyl-D-glutamyl-meso-2,6-diaminopimeloyl-D-alanyl-D-alanine + UDP-N-acetyl-alpha-D-glucosamine <=> Undecaprenyl-diphospho-N-acetylmuramoyl-(N-acetylglucosamine)-L-alanyl-D-glutamyl-meso-2,6-diaminopimeloyl-D-alanyl-D-alanine + UDP (R05032, EC 2.4.1.227). Catalysed by UDP-N-acetylglucosamine--N-acetylmuramyl-(pentapeptide) pyrophosphoryl-undecaprenol N-acetylglucosamine transferase: murG.
- UDP-N-acetyl-3-(1-carboxyvinyl)-D-glucosamine => UDP-N-acetylmuramate. UDP-N-acetylmuramate + NADP+ <=> UDP-N-acetyl-3-(1-carboxyvinyl)-D-glucosamine + NADPH + H+ (R03192, EC 1.3.1.98). Catalysed by UDP-N-acetylmuramate dehydrogenase: murB.
- D-Alanine <=> D-Alanyl-D-alanine. ATP + 2 D-Alanine <=> ADP + Orthophosphate + D-Alanyl-D-alanine (R01150, EC 6.3.2.4). Catalysed by D-alanine-D-alanine ligase: ddlA (NCTC12082_01751).
- trans,trans-Farnesyl diphosphate => di-trans,poly-cis-Undecaprenyl diphosphate. trans,trans-Farnesyl diphosphate + 8 Isopentenyl diphosphate <=> di-trans,poly-cis-Undecaprenyl diphosphate + 8 Diphosphate (R06447, EC 2.5.1.31). Catalysed by undecaprenyl diphosphate synthase: uppS (NCTC12082_02677).

Other genes on the map
- mrcA (NCTC12082_00950): penicillin binding protein 1A [K05366; EC 2.4.99.28, 3.4.16.4]
- pbpC (NCTC12082_01916): penicillin binding protein 1C [K05367; EC 2.4.99.28]
- mrdA (NCTC12082_00504): penicillin-binding protein 2 [K05515; EC 3.4.16.4]
- ftsI (NCTC12082_00966): cell division protein FtsI [K03587; EC 3.4.16.4]
- dacA (NCTC12082_00585): D-alanyl-D-alanine carboxypeptidase (penicillin-binding protein 5) [K07258; EC 3.4.16.4]
- dacB_2 (NCTC12082_01730): D-alanyl-D-alanine carboxypeptidase [K07259; EC 3.4.16.4, 3.4.21.-]
- dacB_1 (NCTC12082_01310): D-Ala-D-Ala carboxypeptidase [K07259; EC 3.4.16.4, 3.4.21.-]

Name of this pathway: Peptidoglycan biosynthesis - Legionella spiritensis
KEGG pathway lss00550
Class: Metabolism > Glycan biosynthesis and metabolism
